EMBL GEMs Propionimicrobium lymphophilum DSM 4903: TCA cycle
Organism: Propionimicrobium lymphophilum DSM 4903
4 reactions and 2 genes.
The model file names no subsystems; reactions are grouped by the subsystem or pathway that their identifiers have in BiGG, VMH, KEGG or MetaCyc, so a group may be only a fragment of its pathway.

- 2-Oxoglutarate + Coenzyme A + H+ + Oxidized ferredoxin => CO2 + Succinyl-CoA + Reduced ferredoxin in the cytosol. 2-oxoglutarate synthase (rev) (EC 1.2.7.3), no gene assigned.
- ATP + Bicarbonate + Pyruvate => ADP + H+ + Oxaloacetate + Phosphate in the cytosol. Pyruvate carboxylase (EC 6.4.1.1), encoded by WP_028822417.1.
- Nicotinamide adenine dinucleotide + Dihydrolipoamide => H+ + Nicotinamide adenine dinucleotide - reduced + Lipoamide in the cytosol. Pyruvate dehydrogenase (dihydrolipoamide dehydrogenase) reversible (EC 1.8.1.4), encoded by WP_028822518.1.
- 2-Oxoglutarate + H+ + Lipoamide <=> CO2 + S Succinyldihydrolipoamide in the cytosol. Oxoglutarate dehydrogenase (lipoamide) (EC 1.2.4.2), no gene assigned.